One subsystem of EMBL GEMs Streptomyces oceani SCSIO 02100, a genome-scale metabolic model of Streptomyces oceani SCSIO 02100: 82 reactions and 2 genes.
The model file names no subsystems; reactions are grouped by the subsystem or pathway that their identifiers have in BiGG, VMH, KEGG or MetaCyc, so a group may be only a fragment of its pathway.

- 3 Hydroxyphenylacetic acid [extracellular space] ⇌ 3 Hydroxyphenylacetic acid [periplasm]. 3 hydroxyphenylacetic acid transport via diffusion extracellular to periplasm, encoded by WP_079166617.1.
- L-alanine-D-glutamate-meso-2,6-diaminoheptanedioate [extracellular space] ⇌ L-alanine-D-glutamate-meso-2,6-diaminoheptanedioate [periplasm]. LalaDgluMdap (tripeptide) transport via diffusion (extracellular to periplasm), no gene assigned.
- L-alanine-D-glutamate-meso-2,6-diaminoheptanedioate-D-alanine [extracellular space] ⇌ L-alanine-D-glutamate-meso-2,6-diaminoheptanedioate-D-alanine [periplasm]. LalaDgluMdapDala (pentapeptide) transport via diffusion (extracellular to periplasm), no gene assigned.
- 5-Dehydro-D-gluconate [extracellular space] ⇌ 5-Dehydro-D-gluconate [periplasm]. 5-Dehydro-D-gluconate transport via diffusion (extracellular to periplasm), no gene assigned.
- Acetoacetate [extracellular space] ⇌ Acetoacetate [periplasm]. Acetoacetate transport via diffusion (extracellular to periplasm), no gene assigned.
- Acetate [extracellular space] ⇌ Acetate [periplasm]. Acetate transport via diffusion (extracellular to periplasm), encoded by WP_079166311.1.
- Adenine [extracellular space] ⇌ Adenine [periplasm]. Adenine transport via diffusion (extracellular to periplasm), no gene assigned.
- Agmatine [extracellular space] ⇌ Agmatine [periplasm]. Agmatine transport via diffusion (extracellular to periplasm), no gene assigned.
- 2-Oxoglutarate [extracellular space] ⇌ 2-Oxoglutarate [periplasm]. Alpha-ketoglutarate transport via diffusion (extracellular to periplasm), no gene assigned.
- AMP [extracellular space] ⇌ AMP [periplasm]. AMP transport via diffusion (extracellular to periplasm), no gene assigned.
- N-Acetyl-D-glucosamine(anhydrous)N-Acetylmuramic acid [extracellular space] ⇌ N-Acetyl-D-glucosamine(anhydrous)N-Acetylmuramic acid [periplasm]. GlcNAc-anhMurNAc transport via diffusion (extracellular to periplasm), no gene assigned.
- L-Arabinose [extracellular space] ⇌ L-Arabinose [periplasm]. L-arabinose transport via diffusion (extracellular to periplasm), no gene assigned.
- L-Arginine [extracellular space] ⇌ L-Arginine [periplasm]. L-arginine transport via diffusion (extracellular to periplasm), no gene assigned.
- Arsenite [extracellular space] ⇌ Arsenite [periplasm]. Arsenite transport via diffusion (extracellular to periplasm), no gene assigned.
- Butyrate (n-C4:0) [extracellular space] ⇌ Butyrate (n-C4:0) [periplasm]. Butyrate transport via diffusion (extracellular to periplasm), encoded by WP_079166311.1.
- Calcium [extracellular space] ⇌ Calcium [periplasm]. Calcium (Ca+2) transport via diffusion (extracellular to periplasm) (EC 3.6.3.8), encoded by WP_079166311.1.
- Cadmium [extracellular space] ⇌ Cadmium [periplasm]. Cadmium (Cd+2) transport via diffusion (extracellular to periplasm), encoded by WP_079166311.1.
- Cys-Gly [extracellular space] ⇌ Cys-Gly [periplasm]. L-Cysteinylglycine transport via diffusion (extracellular to periplasm), no gene assigned.
- Choline [extracellular space] ⇌ Choline [periplasm]. Choline transport via diffusion (extracellular to periplasm), no gene assigned.
- Cellobiose [extracellular space] ⇌ Cellobiose [periplasm]. Cellobiose transport transport via diffusion extracellular to periplasm, encoded by WP_079166617.1.
- Cellobiose [periplasm] → Cellobiose [cytosol]. Cellobiose transport via permease, no gene assigned.
- Chloride [extracellular space] ⇌ Chloride [periplasm]. Chloride (Cl-1) transport via diffusion (extracellular to periplasm), encoded by WP_079166311.1.
- CMP [extracellular space] ⇌ CMP [periplasm]. CMP transport via diffusion (extracellular to periplasm), no gene assigned.
- CO2 [extracellular space] ⇌ CO2 [periplasm]. CO2 transport via diffusion (extracellular to periplasm), encoded by WP_079166311.1.
- Co2+ [extracellular space] ⇌ Co2+ [periplasm]. Cobalt (Co+2) transport via diffusion (extracellular to periplasm), encoded by WP_079166311.1.
- DAMP [extracellular space] ⇌ DAMP [periplasm]. DAMP transport via diffusion (extracellular to periplasm), no gene assigned.
- D Arabinose [extracellular space] ⇌ D Arabinose [periplasm]. D-arabinose transport via diffusion (extracellular to periplasm), encoded by WP_079166617.1.
- Decanoate (n-C10:0) [extracellular space] ⇌ Decanoate (n-C10:0) [periplasm]. Decanoate transport via diffusion (extracellular to periplasm), no gene assigned.
- DCMP [extracellular space] ⇌ DCMP [periplasm]. DCMP transport via diffusion (extracellular to periplasm), no gene assigned.
- DGMP [extracellular space] ⇌ DGMP [periplasm]. DGMP transport via diffusion (extracellular to periplasm), no gene assigned.
- Deoxyguanosine [extracellular space] ⇌ Deoxyguanosine [periplasm]. Deoxyguanosine transport via diffusion (extracellular to periplasm), no gene assigned.
- DTMP [extracellular space] ⇌ DTMP [periplasm]. DTMP transport via diffusion (extracellular to periplasm), no gene assigned.
- Ethanol [extracellular space] ⇌ Ethanol [periplasm]. Ethanol transport via diffusion (extracellular to periplasm), encoded by WP_079166311.1.
- Fe2+ [extracellular space] ⇌ Fe2+ [periplasm]. Iron (II) transport via diffusion (extracellular to periplasm), encoded by WP_079166311.1.
- Fe3+ [extracellular space] ⇌ Fe3+ [periplasm]. Iron (III) transport via diffusion (extracellular to periplasm), encoded by WP_079166311.1.
- Formate [extracellular space] ⇌ Formate [periplasm]. Formate transport via diffusion (extracellular to periplasm), encoded by WP_079166311.1.
- D-Glucose [extracellular space] ⇌ D-Glucose [periplasm]. Glucose transport via diffusion (extracellular to periplasm), no gene assigned.
- D-Glucuronate [extracellular space] ⇌ D-Glucuronate [periplasm]. D-glucuronat transport via diffusion (extracellular to periplasm), encoded by WP_079166311.1.
- L-Glutamine [extracellular space] ⇌ L-Glutamine [periplasm]. L-glutamine transport via diffusion (extracellular to periplasm), no gene assigned.
- Glycine betaine [extracellular space] ⇌ Glycine betaine [periplasm]. Glycine betaine transport via diffusion (extracellular to periplasm), no gene assigned.
- Glycerol 3-phosphate [extracellular space] ⇌ Glycerol 3-phosphate [periplasm]. Glycerol-3-phosphate transport via diffusion (extracellular to periplasm), no gene assigned.
- Glycerol [extracellular space] ⇌ Glycerol [periplasm]. Glycerol transport via diffusion (extracellular to periplasm), encoded by WP_079166311.1.
- GMP [extracellular space] ⇌ GMP [periplasm]. GMP transport via diffusion (extracellular to periplasm), no gene assigned.
- Guanosine [extracellular space] ⇌ Guanosine [periplasm]. Guanosine transport via diffusion (extracellular to periplasm), no gene assigned.
- H2O [extracellular space] ⇌ H2O [periplasm]. H2O transport via diffusion (extracellular to periplasm), encoded by WP_079166311.1 (can also be spontaneous).
- H2 [extracellular space] ⇌ H2 [periplasm]. Hydrogen transport via diffusion (extracellular to periplasm), encoded by WP_079166311.1.
- L-Histidine [extracellular space] ⇌ L-Histidine [periplasm]. L-histidine transport via diffusion (extracellular to periplasm), no gene assigned.
- H+ [extracellular space] ⇌ H+ [periplasm]. Proton transport via diffusion (extracellular to periplasm), encoded by WP_079166311.1.
- Hypoxanthine [extracellular space] ⇌ Hypoxanthine [periplasm]. Hypoxanthine transport via diffusion (extracellular to periplasm), encoded by WP_079166311.1.
- L-Isoleucine [extracellular space] ⇌ L-Isoleucine [periplasm]. L-isoleucine transport via diffusion (extracellular to periplasm), encoded by WP_079166311.1.
- IMP [extracellular space] ⇌ IMP [periplasm]. IMP transport via diffusion (extracellular to periplasm), no gene assigned.
- Myo-Inositol [extracellular space] ⇌ Myo-Inositol [periplasm]. Inositol transport via diffusion (extracellular to periplasm), no gene assigned.
- Potassium [extracellular space] ⇌ Potassium [periplasm]. Potassium transport via diffusion (extracellular to periplasm), encoded by WP_079166311.1.
- L-Leucine [extracellular space] ⇌ L-Leucine [periplasm]. L-leucine transport via diffusion (extracellular to periplasm), encoded by WP_079166311.1.
- L-Lysine [extracellular space] ⇌ L-Lysine [periplasm]. L-lysine transport via diffusion (extracellular to periplasm), encoded by WP_079166311.1.
- Melibiose [extracellular space] ⇌ Melibiose [periplasm]. Melibiose transport via diffusion (extracellular to periplasm), no gene assigned.
- Methanol [extracellular space] ⇌ Methanol [periplasm]. Methanol transport via diffusion (extracellular to periplasm), encoded by WP_079166311.1.
- Magnesium [extracellular space] ⇌ Magnesium [periplasm]. Magnesium (Mg+2) transport via diffusion (extracellular to periplasm), encoded by WP_079166311.1.
- Mn2+ [extracellular space] ⇌ Mn2+ [periplasm]. Manganese (Mn+2) transport via diffusion (extracellular to periplasm), encoded by WP_079166311.1.
- Sodium [extracellular space] ⇌ Sodium [periplasm]. Sodium transport via diffusion (extracellular to periplasm), encoded by WP_079166311.1.
- Ammonium [extracellular space] ⇌ Ammonium [periplasm]. Ammonia transport via diffusion (extracellular to periplasm), encoded by WP_079166311.1 (can also be spontaneous).
- Nickel [extracellular space] ⇌ Nickel [periplasm]. Nickel transport via diffusion (extracellular to periplasm), encoded by WP_079166311.1.
- Nitrite [extracellular space] ⇌ Nitrite [periplasm]. Nitrite transport via diffusion (extracellular to periplasm), encoded by WP_079166311.1.
- Nitrate [extracellular space] ⇌ Nitrate [periplasm]. Nitrate transport via diffusion (extracellular to periplasm), encoded by WP_079166311.1.
- Octanoate (n-C8:0) [extracellular space] ⇌ Octanoate (n-C8:0) [periplasm]. Octanoate transport via diffusion (extracellular to periplasm), no gene assigned.
- Phosphate [extracellular space] ⇌ Phosphate [periplasm]. Phosphate transport via diffusion (extracellular to periplasm), encoded by WP_079166311.1.
- Propionate (n-C3:0) [extracellular space] ⇌ Propionate (n-C3:0) [periplasm]. Propionate transport via diffusion, encoded by WP_079166311.1.
- L-Prolinylglycine [extracellular space] ⇌ L-Prolinylglycine [periplasm]. L-Prolinylglycine transport via diffusion (extracellular to periplasm), no gene assigned.
- Pyruvate [extracellular space] ⇌ Pyruvate [periplasm]. Pyruvate transport via diffusion (extracellular to periplasm), encoded by WP_079166311.1.
- Raffinose [extracellular space] ⇌ Raffinose [periplasm]. Raffinose transport transport via diffusion extracellular to periplasm, encoded by WP_079166617.1.
- D-Ribose [extracellular space] ⇌ D-Ribose [periplasm]. Ribose transport via diffusion (extracellular to periplasm), no gene assigned.
- Salicin [extracellular space] ⇌ Salicin [periplasm]. Salicin transport transport via diffusion extracellular to periplasm, encoded by WP_079166617.1.
- Shikimate [extracellular space] ⇌ Shikimate [periplasm]. Shikimate transport via diffusion (extracellular to periplasm), no gene assigned.
- Sulfate [extracellular space] ⇌ Sulfate [periplasm]. Sulfate transport via diffusion (extracellular to periplasm), encoded by WP_079166311.1.
- D-tartrate [extracellular space] ⇌ D-tartrate [periplasm]. D-tartrate transport via diffusion (extracellular to periplasm), no gene assigned.
- Taurine [extracellular space] ⇌ Taurine [periplasm]. Taurine transport via diffusion (extracellular to periplasm), encoded by WP_079166311.1.
- L-Threonine [extracellular space] ⇌ L-Threonine [periplasm]. L-threonine transport via diffusion (extracellular to periplasm), no gene assigned.
- UMP [extracellular space] ⇌ UMP [periplasm]. UMP transport via diffusion (extracellular to periplasm), no gene assigned.
- L-Valine [extracellular space] ⇌ L-Valine [periplasm]. L-valine transport via diffusion (extracellular to periplasm), encoded by WP_079166311.1.
- Xanthosine 5'-phosphate [extracellular space] ⇌ Xanthosine 5'-phosphate [periplasm]. XMP transport via diffusion (extracellular to periplasm), no gene assigned.
- Xanthosine [extracellular space] ⇌ Xanthosine [periplasm]. Xanthosine transport via diffusion (extracellular to periplasm), no gene assigned.
- Zinc [extracellular space] ⇌ Zinc [periplasm]. Zinc (Zn+2) transport via diffusion (extracellular to periplasm), encoded by WP_079166311.1.

Subsystem: Transport, Outer Membrane Porin